Organism: Brassica oleracea
Source: MapMan bin assignment (PLAZA 5.0)

Genes assigned to this bin (1):
- BolC5t34557H

MapMan bin: RNA processing > RNA 3'-end processing > snRNA maturation > DSP snRNA processing complex > component DSP3/SIEL
Identifier: 16.3.2.1.3
Parent bin: RNA processing > RNA 3'-end processing > snRNA maturation > DSP snRNA processing complex
